MapMan bin: Carbohydrate metabolism > gluconeogenesis > phosphoenolpyruvate carboxykinase
Species: Chenopodium quinoa
Database: MapMan bin assignment (PLAZA 5.0)
Identifier: 3.10.1
Parent bin: Carbohydrate metabolism > gluconeogenesis

Genes assigned to this bin (2):
- LOC110713391 (phosphoenolpyruvate carboxykinase (ATP)-like)
- LOC110706401 (phosphoenolpyruvate carboxykinase (ATP)-like)
